Pyruvate fermentation in Vagococcus silagei

Class: Fermentation. Proteins placed by automatic annotation (unreviewed entries).

Sub-pathway: formate from pyruvate
Step 1 of 1: formate C-acetyltransferase (EC 2.3.1.54). Genes: pflB (ESZ54_04685, A0A4S3B7F6)
  formate + acetyl-CoA = pyruvate + CoA [RHEA:11844]
